GMP biosynthesis in Dendronalium phyllosphericum CENA369

Class: Purine metabolism. Proteins placed by automatic annotation (unreviewed entries).

Sub-pathway: GMP from XMP (L-Gln route)
Step 1 of 1: GMP synthase (glutamine-hydrolyzing) (EC 6.3.5.2). Genes: guaA (I8752_19380, A0A8J7LEP2)
  XMP + L-glutamine + ATP + H2O = GMP + L-glutamate + AMP + diphosphate + 2 H(+) [RHEA:11680]
